One subsystem of AGORA2 Bacillus megaterium NCT 2, a genome-scale metabolic model of Bacillus megaterium NCT 2, version 2.01: 180 reactions and 39 genes (part 1 of 2).

- 14-methyl-hexa-decanoyl-ACP + CoA <-> acyl carrier protein + fa12coa,Anteiso-C17:0 CoA Anteisoheptadecanoyl-CoA in the cytosol. 14-methyl-hexa-decanoyl-ACP[acyl-carrier-protein] transferase (EC 2.3.1.180), encoded by OEA_RS06755 or OEA_RS24100. MetaNetX MNXR53361.
- 2-methylbutanoyl-CoA(4-) + acyl carrier protein <-> 2-methylbutanoyl-ACP,2-methylbutyryl-ACP + CoA in the cytosol. 2-methylbutanoyl-CoA[acyl-carrier-protein] transferase (EC 2.3.1.180), encoded by OEA_RS06755 or OEA_RS24100. MetaNetX MNXR53357.
- 12-methyl-tetra-decanoyl-ACP + CoA <-> acyl carrier protein + fa4coa,Anteiso-C15:0 CoA Anteisopentadecanoyl-CoA in the cytosol. 12-methyl-tetra-decanoyl-ACP[acyl-carrier-protein] transferase (EC 2.3.1.180), encoded by OEA_RS06755 or OEA_RS24100. MetaNetX MNXR53360.
- acyl carrier protein + isobutyryl-CoA(4-) <-> 2-methylpropionyl-ACP,isobutyryl-ACP + CoA in the cytosol. 2-methylpropionyl-CoA[acyl-carrier-protein] transferase (EC 2.3.1.180), encoded by OEA_RS06755 or OEA_RS24100. MetaNetX MNXR53359.
- 14-methyl-pentadecanoyl-ACP + CoA <-> acyl carrier protein + fa6coa,Iso-C16:0 CoA Isohexadecanoyl-CoA in the cytosol. 14-methyl-pentadecanoyl-ACP[acyl-carrier-protein] transferase (EC 2.3.1.180), encoded by OEA_RS06755 or OEA_RS24100. MetaNetX MNXR53365.
- 15-methyl-hexa-decanoyl-ACP + CoA <-> acyl carrier protein + fa11coa, Iso-C17:0 CoA Isoheptadecanoyl-CoA in the cytosol. 15-methyl-hexa-decanoyl-ACP[acyl-carrier-protein] transferase (EC 2.3.1.180), encoded by OEA_RS24100 or OEA_RS06755. MetaNetX MNXR53363.
- 13-methyl-tetra-decanoyl-ACP + CoA <-> acyl carrier protein + fa3coa,Iso-C15:0 CoA Isopentadecanoyl-CoA in the cytosol. 13-methyl-tetra-decanoyl-ACP[acyl-carrier-protein] transferase (EC 2.3.1.180), encoded by OEA_RS24100 or OEA_RS06755. MetaNetX MNXR53362.
- 12-methyl-tridecanoyl-ACP + CoA <-> acyl carrier protein + fa1coa,Iso-C14:0 CoA Isotetradecanoyl-CoA in the cytosol. 12-methyl-tridecanoyl-ACP[acyl-carrier-protein] transferase (EC 2.3.1.180), encoded by OEA_RS06755 or OEA_RS24100. MetaNetX MNXR53364.
- acyl carrier protein + Isovaleryl-CoA <-> 3-methylbutanoyl-ACP,isovaleryl-ACP + CoA in the cytosol. 3-methylbutanoyl-CoA[acyl-carrier-protein] transferase (EC 2.3.1.180), encoded by OEA_RS06755 or OEA_RS24100. MetaNetX MNXR53358.
- CoA + Palmitoyl-ACP (n-C16:0ACP) <-> acyl carrier protein + Palmitoyl-CoA (n-C16:0CoA) in the cytosol. hexadecanoyl-ACP[acyl-carrier-protein] transferase (EC 2.3.1.180), encoded by OEA_RS24100 or OEA_RS06755. MetaNetX MNXR78083.
- CoA + Octadecanoyl-ACP (n-C18:0ACP) <-> acyl carrier protein + Stearoyl-CoA (n-C18:0CoA) in the cytosol. stearyl-ACP[acyl-carrier-protein] transferase (EC 2.3.1.180), encoded by OEA_RS24100 or OEA_RS06755. MetaNetX MNXR53368.
- CoA + Myristoyl-ACP (n-C14:0ACP) <-> acyl carrier protein + Tetradecanoyl-CoA (n-C14:0CoA) in the cytosol. tetradecanoyl-ACP[acyl-carrier-protein] transferase (EC 2.3.1.180), encoded by OEA_RS06755 or OEA_RS24100. MetaNetX MNXR53366.
- 1-tetradecanoyl-sn-glycerol 3-phosphate + Tetradecanoyl-CoA (n-C14:0CoA) -> CoA + 1,2-ditetradecanoyl-sn-glycerol 3-phosphate in the cytosol. myristoyl-1-acylglycerol-3-phosphate O-acyltransferase (EC 2.3.1.51), encoded by OEA_RS06135 or OEA_RS15180. MetaNetX MNXR94333.
- CTP + H+ + 1,2-ditetradecanoyl-sn-glycerol 3-phosphate -> CDP-1,2-ditetradecanoylglycerol + Diphosphate in the cytosol. CDP-diacylglycerol synthetase (n-C14:0) (EC 2.7.7.41), encoded by OEA_RS07065. MetaNetX MNXR82152.
- CDP-1,2-ditetradecanoylglycerol + Glycerol 3-phosphate -> CMP + H+ + Phosphatidylglycerophosphate (ditetradecanoyl, n-C14:0) in the cytosol. Phosphatidylglycerol synthase (n-C14:0) (EC 2.7.8.5), encoded by OEA_RS07260. MetaNetX MNXR69693.
- CDP-1,2-ditetradecanoylglycerol + L-serine -> CMP + H+ + phosphatidylserine (ditetradecanoyl, n-C14:0) in the cytosol. Phosphatidylserine syntase (n-C14:0) (EC 2.7.8.8), encoded by OEA_RS04930 or OEA_RS14855. MetaNetX MNXR69813.
- H+ + phosphatidylserine (ditetradecanoyl, n-C14:0) -> CO2 + phosphatidylethanolamine (ditetradecanoyl, n-C14:0) in the cytosol. Phosphatidylserine decarboxylase (n-C14:0) (EC 4.1.1.65), encoded by OEA_RS04935. MetaNetX MNXR69802.
- 1-octadecanoyl-sn-glycerol 3-phosphate + Stearoyl-CoA (n-C18:0CoA) -> CoA + 1,2-dioctadecanoyl-sn-glycerol 3-phosphate in the cytosol. stearoyl-1-acylglycerol-3-phosphate O-acyltransferase (EC 2.3.1.51), encoded by OEA_RS06135 or OEA_RS15180. MetaNetX MNXR94334.
- CTP + H+ + 1,2-dioctadecanoyl-sn-glycerol 3-phosphate -> CDP-1,2-dioctadecanoylglycerol + Diphosphate in the cytosol. CDP-diacylglycerol synthetase (n-C18:0) (EC 2.7.7.41), encoded by OEA_RS07065. MetaNetX MNXR82154.
- CDP-1,2-dioctadecanoylglycerol + Glycerol 3-phosphate -> CMP + H+ + Phosphatidylglycerophosphate (dioctadecanoyl, n-C18:0) in the cytosol. Phosphatidylglycerol synthase (n-C18:0) (EC 2.7.8.5), encoded by OEA_RS07260. MetaNetX MNXR69698.
- H2O + Phosphatidylglycerophosphate (dioctadecanoyl, n-C18:0) -> Phosphatidylglycerol (dioctadecanoyl, n-C18:0) + phosphate in the cytosol. phosphatidylglycerol phosphate phosphatase (n-C18:0) (EC 3.1.3.27), no gene assigned. MetaNetX MNXR69686.
- 2 Phosphatidylglycerol (dioctadecanoyl, n-C18:0) <-> cardiolipin (tetraoctadecanoyl, n-C18:0) + Glycerol in the cytosol. stearoyl-cardiolipin synthase (EC 2.7.8.-), encoded by OEA_RS24500 or OEA_RS01910 or OEA_RS29440 or OEA_RS17605 or OEA_RS20700 or OEA_RS25680 or OEA_RS16920 or OEA_RS29010. MetaNetX MNXR80555.
- 2 Phosphatidylglycerol (ditetradecanoyl, n-C14:0) <-> cardiolipin (tetratetradecanoyl, n-C14:0) + Glycerol in the cytosol. myristoyl-cardiolipin synthase (EC 2.7.8.-), encoded by OEA_RS29440 or OEA_RS01910 or OEA_RS24500 or OEA_RS25680 or OEA_RS16920 or OEA_RS29010 or OEA_RS17605 or OEA_RS20700. MetaNetX MNXR94338.
- 2 Phosphatidylglycerol (dihexadecanoyl, n-C16:0) <-> cardiolipin (tetrahexadecanoyl, n-C16:0) + Glycerol in the cytosol. palmitoyl-cardiolipin synthase (EC 2.7.8.-), encoded by OEA_RS16920 or OEA_RS25680 or OEA_RS29010 or OEA_RS17605 or OEA_RS20700 or OEA_RS29440 or OEA_RS24500 or OEA_RS01910. MetaNetX MNXR80553.
- 2 Phosphatidylglycerol (12-methyl-tetradecanoyl, anteiso-C15) <-> cardiolipin (12-methyl-tetradecanoyl, anteiso-C15) + Glycerol in the cytosol. anteisopentadecanoyl-cardiolipin synthase (EC 2.7.8.-), encoded by OEA_RS25680 or OEA_RS16920 or OEA_RS29010 or OEA_RS20700 or OEA_RS17605 or OEA_RS29440 or OEA_RS01910 or OEA_RS24500. MetaNetX MNXR80560.
- 2 Phosphatidylglycerol (14-methyl-hexadecanoyl, anteiso-C17) <-> cardiolipin (14-methyl-hexadecanoyl, anteiso-C17) + Glycerol in the cytosol. anteisoheptadecanoyl-cardiolipin synthase (EC 2.7.8.-), encoded by OEA_RS29010 or OEA_RS16920 or OEA_RS25680 or OEA_RS17605 or OEA_RS20700 or OEA_RS29440 or OEA_RS24500 or OEA_RS01910. MetaNetX MNXR80557.
- 2 Phosphatidylglycerol (12-methyltridecanoyl, iso-C14) <-> cardiolipin (12-methyl-tridecanoyl, iso-C14) + Glycerol in the cytosol. isotetradecanoyl-cardiolipin synthase (EC 2.7.8.-), encoded by OEA_RS29440 or OEA_RS24500 or OEA_RS01910 or OEA_RS16920 or OEA_RS25680 or OEA_RS29010 or OEA_RS17605 or OEA_RS20700. MetaNetX MNXR80558.
- 2 Phosphatidylglycerol (13-methyltetradecanoyl, iso-C15) <-> cardiolipin (13-methyl-tetradecanoyl, iso-C15) + Glycerol in the cytosol. isopentadecanoyl-cardiolipin synthase (EC 2.7.8.-), encoded by OEA_RS29440 or OEA_RS24500 or OEA_RS01910 or OEA_RS16920 or OEA_RS25680 or OEA_RS29010 or OEA_RS20700 or OEA_RS17605. MetaNetX MNXR80559.
- 2 Phosphatidylglycerol (14-methylpentadecanoyl, iso-C16) <-> cardiolipin (14-methyl-pentadecanoyl, iso-C16) + Glycerol in the cytosol. isohexadecanoyl-cardiolipin synthase (EC 2.7.8.-), encoded by OEA_RS01910 or OEA_RS24500 or OEA_RS29440 or OEA_RS20700 or OEA_RS17605 or OEA_RS29010 or OEA_RS25680 or OEA_RS16920. MetaNetX MNXR80561.
- 2 Phosphatidylglycerol (15-methyl-hexadecanoyl, iso-C17) <-> cardiolipin (15-methyl-hexadecanoyl, iso-C17) + Glycerol in the cytosol. isoheptadecanoyl-cardiolipin synthase (EC 2.7.8.-), encoded by OEA_RS16920 or OEA_RS25680 or OEA_RS29010 or OEA_RS20700 or OEA_RS17605 or OEA_RS29440 or OEA_RS01910 or OEA_RS24500. MetaNetX MNXR80556.
- ATP + Glycerol -> ADP + Glycerol 3-phosphate + H+ in the cytosol. Glycerol Kinase (EC 2.7.1.30), encoded by OEA_RS25440. Rhea 21647; KEGG R00847; MetaNetX MNXR100348.
- Dodecanoyl-ACP (n-C12:0ACP) + Glycerol 3-phosphate -> 1-acyl-sn-glycerol 3-phosphate(2-) + acyl carrier protein in the cytosol. glycerol-3-phosphate acyltransferase (C12:0) (EC 2.3.1.15), encoded by (OEA_RS06745 or OEA_RS06750) and (OEA_RS15020 or OEA_RS13455). MetaNetX MNXR55513.
- 1-acyl-sn-glycerol 3-phosphate(2-) + Dodecanoyl-ACP (n-C12:0ACP) -> acyl carrier protein + 1,2-didodecanoyl-sn-glycerol 3-phosphate in the cytosol. 1-tetradecanoyl-sn-glycerol 3-phosphate O-acyltransferase (n-C12:0) (EC 2.3.1.51), encoded by OEA_RS15180 or OEA_RS06135. MetaNetX MNXR68311.
- CTP + H+ + 1,2-didodecanoyl-sn-glycerol 3-phosphate -> CDP-1,2-didodecanoylglycerol + Diphosphate in the cytosol. CDP-diacylglycerol synthetase (n-C12:0) (EC 2.7.7.41), encoded by OEA_RS07065. MetaNetX MNXR68647.
- CDP-1,2-didodecanoylglycerol + Glycerol 3-phosphate -> CMP + H+ + Phosphatidylglycerophosphate (didodecanoyl, n-C12:0) in the cytosol. Phosphatidylglycerol synthase (n-C12:0) (EC 2.7.8.5), encoded by OEA_RS07260. MetaNetX MNXR69692.
- CDP-1,2-didodecanoylglycerol + L-serine -> CMP + H+ + phosphatidylserine (didodecanoyl, n-C12:0) in the cytosol. Phosphatidylserine syntase (n-C12:0) (EC 2.7.8.8), encoded by OEA_RS14855 or OEA_RS04930. MetaNetX MNXR69812.
- H+ + phosphatidylserine (didodecanoyl, n-C12:0) -> CO2 + phosphatidylethanolamine (didodecanoyl, n-C12:0) in the cytosol. Phosphatidylserine decarboxylase (n-C12:0) (EC 4.1.1.65), encoded by OEA_RS04935. MetaNetX MNXR84034.
- 1-acyl-sn-glycerol 3-phosphate(2-) + H2O -> laurate + Glycerol 3-phosphate + H+ in the cytosol. Lysophospholipase L1 (2-acylglycerophosphotidate, n-C12:0) (EC 3.1.1.5), encoded by OEA_RS15215 or OEA_RS03595. MetaNetX MNXR3269.
- Glycerol 3-phosphate + Myristoyl-ACP (n-C14:0ACP) -> 1-tetradecanoyl-sn-glycerol 3-phosphate + acyl carrier protein in the cytosol. glycerol-3-phosphate acyltransferase (C14:0) (EC 2.3.1.15), encoded by (OEA_RS06745 or OEA_RS06750) and (OEA_RS13455 or OEA_RS15020). MetaNetX MNXR69065.
- 1-tetradecanoyl-sn-glycerol 3-phosphate + Myristoyl-ACP (n-C14:0ACP) -> acyl carrier protein + 1,2-ditetradecanoyl-sn-glycerol 3-phosphate in the cytosol. 1-tetradecanoyl-sn-glycerol 3-phosphate O-acyltransferase (n-C14:0) (EC 2.3.1.51), encoded by OEA_RS06135 or OEA_RS15180. MetaNetX MNXR81582.
- 1-tetradecanoyl-sn-glycerol 3-phosphate + H2O -> Glycerol 3-phosphate + H+ + tetradecanoate (n-C14:0) in the cytosol. Lysophospholipase L1 (2-acylglycerophosphotidate, n-C14:0) (EC 3.1.1.5), encoded by OEA_RS15215 or OEA_RS03595. MetaNetX MNXR3270.
- Glycerol 3-phosphate + cis-tetradec-7-enoyl-[acyl-carrier protein] (n-C14:1) -> 1-tetradec-7-enoyl-sn-glycerol 3-phosphate + acyl carrier protein in the cytosol. glycerol-3-phosphate acyltransferase (C14:1) (EC 2.3.1.15), encoded by (OEA_RS06745 or OEA_RS06750) and (OEA_RS15020 or OEA_RS13455). MetaNetX MNXR69066.
- 1-tetradec-7-enoyl-sn-glycerol 3-phosphate + cis-tetradec-7-enoyl-[acyl-carrier protein] (n-C14:1) -> acyl carrier protein + 1,2-ditetradec-7-enoyl-sn-glycerol 3-phosphate in the cytosol. 1-tetradec-7-enoyl-sn-glycerol 3-phosphate O-acyltransferase (n-C14:1) (EC 2.3.1.51), encoded by OEA_RS06135 or OEA_RS15180. MetaNetX MNXR68313.
- CTP + H+ + 1,2-ditetradec-7-enoyl-sn-glycerol 3-phosphate -> CDP-1,2-ditetradec-7-enoylglycerol + Diphosphate in the cytosol. CDP-diacylglycerol synthetase (n-C14:1) (EC 2.7.7.41), encoded by OEA_RS07065. MetaNetX MNXR68649.
- CDP-1,2-ditetradec-7-enoylglycerol + Glycerol 3-phosphate -> CMP + H+ + Phosphatidylglycerophosphate (ditetradec-7-enoyl, n-C14:1) in the cytosol. Phosphatidylglycerol synthase (n-C14:1) (EC 2.7.8.5), encoded by OEA_RS07260. MetaNetX MNXR69694.
- CDP-1,2-ditetradec-7-enoylglycerol + L-serine -> CMP + H+ + phosphatidylserine (ditetradec-7-enoyl, n-C14:1) in the cytosol. Phosphatidylserine syntase (n-C14:1) (EC 2.7.8.8), encoded by OEA_RS04930 or OEA_RS14855. MetaNetX MNXR69814.
- H+ + phosphatidylserine (ditetradec-7-enoyl, n-C14:1) -> CO2 + phosphatidylethanolamine (ditetradec-7-enoyl, n-C14:1) in the cytosol. Phosphatidylserine decarboxylase (n-C14:1) (EC 4.1.1.65), encoded by OEA_RS04935. MetaNetX MNXR94266.
- 1-tetradec-7-enoyl-sn-glycerol 3-phosphate + H2O -> Glycerol 3-phosphate + H+ + tetradecenoate (n-C14:1) in the cytosol. Lysophospholipase L1 (2-acylglycerophosphotidate, n-C14:1) (EC 3.1.1.5), encoded by OEA_RS15215 or OEA_RS03595. MetaNetX MNXR69333.
- Glycerol 3-phosphate + Palmitoyl-ACP (n-C16:0ACP) -> 1-hexadecanoyl-sn-glycerol 3-phosphate + acyl carrier protein in the cytosol. glycerol-3-phosphate acyltransferase (C16:0) (EC 2.3.1.15), encoded by (OEA_RS13455 or OEA_RS15020) and (OEA_RS06750 or OEA_RS06745). MetaNetX MNXR69067.
- 1-hexadecanoyl-sn-glycerol 3-phosphate + Palmitoyl-CoA (n-C16:0CoA) -> CoA + 1,2-dihexadecanoyl-sn-glycerol 3-phosphate in the cytosol. palmitoyl-1-acylglycerol-3-phosphate O-acyltransferase (EC 2.3.1.51), encoded by OEA_RS15180 or OEA_RS06135. MetaNetX MNXR94332.
- CTP + H+ + 1,2-dihexadecanoyl-sn-glycerol 3-phosphate -> CDP-1,2-dihexadecanoylglycerol + Diphosphate in the cytosol. CDP-diacylglycerol synthetase (n-C16:0) (EC 2.7.7.41), encoded by OEA_RS07065. MetaNetX MNXR82153.
- CDP-1,2-dihexadecanoylglycerol + Glycerol 3-phosphate -> CMP + H+ + Phosphatidylglycerophosphate (dihexadecanoyl, n-C16:0) in the cytosol. Phosphatidylglycerol synthase (n-C16:0) (EC 2.7.8.5), encoded by OEA_RS07260. MetaNetX MNXR69695.
- CDP-1,2-dihexadecanoylglycerol + L-serine -> CMP + H+ + phosphatidylserine (dihexadecanoyl, n-C16:0) in the cytosol. Phosphatidylserine syntase (n-C16:0) (EC 2.7.8.8), encoded by OEA_RS14855 or OEA_RS04930. MetaNetX MNXR69815.
- H+ + phosphatidylserine (dihexadecanoyl, n-C16:0) -> CO2 + phosphatidylethanolamine (dihexadecanoyl, n-C16:0) in the cytosol. Phosphatidylserine decarboxylase (n-C16:0) (EC 4.1.1.65), encoded by OEA_RS04935. MetaNetX MNXR69804.
- 1-hexadecanoyl-sn-glycerol 3-phosphate + Palmitoyl-ACP (n-C16:0ACP) -> acyl carrier protein + 1,2-dihexadecanoyl-sn-glycerol 3-phosphate in the cytosol. 1-hexadecanoyl-sn-glycerol 3-phosphate O-acyltransferase (n-C16:0) (EC 2.3.1.51), encoded by OEA_RS15180 or OEA_RS06135. MetaNetX MNXR81583.
- 1-hexadecanoyl-sn-glycerol 3-phosphate + H2O -> Glycerol 3-phosphate + H+ + Hexadecanoate (n-C16:0) in the cytosol. Lysophospholipase L1 (2-acylglycerophosphotidate, n-C16:0) (EC 3.1.1.5), encoded by OEA_RS15215 or OEA_RS03595. MetaNetX MNXR69334.
- Glycerol 3-phosphate + cis-hexadec-9-enoyl-[acyl-carrier protein] (n-C16:1) -> 1-hexadec-9-enoyl-sn-glycerol 3-phosphate + acyl carrier protein in the cytosol. glycerol-3-phosphate acyltransferase (C16:1) (EC 2.3.1.15), encoded by (OEA_RS15020 or OEA_RS13455) and (OEA_RS06745 or OEA_RS06750). MetaNetX MNXR82925.
- 1-hexadec-9-enoyl-sn-glycerol 3-phosphate + cis-hexadec-9-enoyl-[acyl-carrier protein] (n-C16:1) -> acyl carrier protein + 1,2-dihexadec-9-enoyl-sn-glycerol 3-phosphate in the cytosol. 1-hexadec-7-enoyl-sn-glycerol 3-phosphate O-acyltransferase (n-C16:1) (EC 2.3.1.51), encoded by OEA_RS15180 or OEA_RS06135. MetaNetX MNXR81585.
- CTP + H+ + 1,2-dihexadec-9-enoyl-sn-glycerol 3-phosphate -> CDP-1,2-dihexadec-9-enoylglycerol + Diphosphate in the cytosol. CDP-diacylglycerol synthetase (n-C16:1) (EC 2.7.7.41), encoded by OEA_RS07065. MetaNetX MNXR68652.
- CDP-1,2-dihexadec-9-enoylglycerol + Glycerol 3-phosphate -> CMP + H+ + Phosphatidylglycerophosphate (dihexadec-9-enoyl, n-C16:1) in the cytosol. Phosphatidylglycerol synthase (n-C16:1) (EC 2.7.8.5), encoded by OEA_RS07260. MetaNetX MNXR69697.
- CDP-1,2-dihexadec-9-enoylglycerol + L-serine -> CMP + H+ + phosphatidylserine (dihexadec-9-enoyl, n-C16:1) in the cytosol. Phosphatidylserine syntase (n-C16:1) (EC 2.7.8.8), encoded by OEA_RS04930 or OEA_RS14855. MetaNetX MNXR69816.
- H+ + phosphatidylserine (dihexadec-9-enoyl, n-C16:1) -> CO2 + phosphatidylethanolamine (dihexadec-9enoyl, n-C16:1) in the cytosol. Phosphatidylserine decarboxylase (n-C16:1) (EC 4.1.1.65), encoded by OEA_RS04935. MetaNetX MNXR84036.
- 1-hexadec-9-enoyl-sn-glycerol 3-phosphate + H2O -> Glycerol 3-phosphate + H+ + Hexadecenoate (n-C16:1) in the cytosol. Lysophospholipase L1 (2-acylglycerophosphotidate, n-C16:1) (EC 3.1.1.5), encoded by OEA_RS03595 or OEA_RS15215. MetaNetX MNXR80380.
- Glycerol 3-phosphate + Octadecanoyl-ACP (n-C18:0ACP) -> 1-octadecanoyl-sn-glycerol 3-phosphate + acyl carrier protein in the cytosol. glycerol-3-phosphate acyltransferase (C18:0) (EC 2.3.1.15), encoded by (OEA_RS06750 or OEA_RS06745) and (OEA_RS13455 or OEA_RS15020). MetaNetX MNXR82926.
- 1-octadecanoyl-sn-glycerol 3-phosphate + Octadecanoyl-ACP (n-C18:0ACP) -> acyl carrier protein + 1,2-dioctadecanoyl-sn-glycerol 3-phosphate in the cytosol. 1-octadecanoyl-sn-glycerol 3-phosphate O-acyltransferase (n-C18:0) (EC 2.3.1.51), encoded by OEA_RS06135 or OEA_RS15180. MetaNetX MNXR81586.
- 1-octadecanoyl-sn-glycerol 3-phosphate + H2O -> Glycerol 3-phosphate + H+ + octadecanoate (n-C18:0) in the cytosol. Lysophospholipase L1 (2-acylglycerophosphotidate, n-C18:0) (EC 3.1.1.5), encoded by OEA_RS15215 or OEA_RS03595. MetaNetX MNXR69336.
- Glycerol 3-phosphate + cis-octadec-11-enoyl-[acyl-carrier protein] (n-C18:1) -> 1-octadec-11-enoyl-sn-glycerol 3-phosphate + acyl carrier protein in the cytosol. glycerol-3-phosphate acyltransferase (C18:1) (EC 2.3.1.15), encoded by (OEA_RS15020 or OEA_RS13455) and (OEA_RS06750 or OEA_RS06745). MetaNetX MNXR82928.
- 1-octadec-11-enoyl-sn-glycerol 3-phosphate + cis-octadec-11-enoyl-[acyl-carrier protein] (n-C18:1) -> acyl carrier protein + 1,2-dioctadec-11-enoyl-sn-glycerol 3-phosphate in the cytosol. 1-octadec-7-enoyl-sn-glycerol 3-phosphate O-acyltransferase (n-C18:1) (EC 2.3.1.51), encoded by OEA_RS06135 or OEA_RS15180. MetaNetX MNXR81588.
- CTP + H+ + 1,2-dioctadec-11-enoyl-sn-glycerol 3-phosphate -> CDP-1,2-dioctadec-11-enoylglycerol + Diphosphate in the cytosol. CDP-diacylglycerol synthetase (n-C18:1) (EC 2.7.7.41), encoded by OEA_RS07065. MetaNetX MNXR68654.
- CDP-1,2-dioctadec-11-enoylglycerol + Glycerol 3-phosphate -> CMP + H+ + Phosphatidylglycerophosphate (dioctadec-11-enoyl, n-C18:1) in the cytosol. Phosphatidylglycerol synthase (n-C18:1) (EC 2.7.8.5), encoded by OEA_RS07260. MetaNetX MNXR69699.
- CDP-1,2-dioctadec-11-enoylglycerol + L-serine -> CMP + H+ + phosphatidylserine (dioctadec-11-enoyl, n-C18:1) in the cytosol. Phosphatidylserine syntase (n-C18:1) (EC 2.7.8.8), encoded by OEA_RS04930 or OEA_RS14855. MetaNetX MNXR69818.
- H+ + phosphatidylserine (dioctadec-11-enoyl, n-C18:1) -> CO2 + phosphatidylethanolamine (dioctadec-11-enoyl, n-C18:1) in the cytosol. Phosphatidylserine decarboxylase (n-C18:1) (EC 4.1.1.65), encoded by OEA_RS04935. MetaNetX MNXR69807.
- 1-octadec-11-enoyl-sn-glycerol 3-phosphate + H2O -> Glycerol 3-phosphate + H+ + octadecenoate (n-C18:1) in the cytosol. Lysophospholipase L1 (2-acylglycerophosphotidate, n-C18:1) (EC 3.1.1.5), encoded by OEA_RS15215 or OEA_RS03595. MetaNetX MNXR69337.
- fa4coa,Anteiso-C15:0 CoA Anteisopentadecanoyl-CoA + Glycerol 3-phosphate + H+ -> 1-anteisopentadecanoyl-sn-glycerol 3-phosphate (12-methyl-tetradecanoyl, anteiso-C15) + CoA in the cytosol. anteisopentadecanoyl-glycerol-3-phosphate O-acyltransferase (EC 2.3.1.15), encoded by (OEA_RS15020 or OEA_RS13455) and (OEA_RS06745 or OEA_RS06750). MetaNetX MNXR28666.
- 1-anteisopentadecanoyl-sn-glycerol 3-phosphate (12-methyl-tetradecanoyl, anteiso-C15) + fa4coa,Anteiso-C15:0 CoA Anteisopentadecanoyl-CoA -> CoA + H+ + 1,2-dianteisopentadecanoyl-sn-glycerol 3-phosphate (12-methyl-tetradecanoyl, anteiso-C15) in the cytosol. anteisopentadecanoyl-1-acylglycerol-3-phosphate O-acyltransferase (EC 2.3.1.51), encoded by OEA_RS06135 or OEA_RS15180. MetaNetX MNXR28675.
- CTP + H+ + 1,2-dianteisopentadecanoyl-sn-glycerol 3-phosphate (12-methyl-tetradecanoyl, anteiso-C15) -> CDP-1,2-dianteisopentadecanoylglycerol (12-methyl-tetradecanoyl, anteiso-C15) + Diphosphate in the cytosol. anteisopentadecanoyl-phosphatidate cytidylyltransferase (EC 2.7.7.41), encoded by OEA_RS07065. MetaNetX MNXR80505.
- CDP-1,2-dianteisopentadecanoylglycerol (12-methyl-tetradecanoyl, anteiso-C15) + Glycerol 3-phosphate -> CMP + H+ + Phosphatidylglycerophosphate (12-methyl-tetradecanoyl, anteiso-C15) in the cytosol. anteisopentadecanoyl-CDPdiacylglycerolsn-glycerol-3-phosphate 3-phosphatidyltransferase (EC 2.7.8.5), encoded by OEA_RS07260. MetaNetX MNXR28720.
- CDP-1,2-dianteisopentadecanoylglycerol (12-methyl-tetradecanoyl, anteiso-C15) + L-serine -> CMP + H+ + Phosphatidylserine (12-methyl-tetradecanoyl, anteiso-C15) in the cytosol. anteisopentadecanoyl-CDPdiacylglycerol-serine O-phosphatidyltransferase (EC 2.7.8.8), encoded by OEA_RS14855 or OEA_RS04930. MetaNetX MNXR28687.
- H+ + Phosphatidylserine (12-methyl-tetradecanoyl, anteiso-C15) -> CO2 + Phosphatidylethanolamine (12-methyl-tetradecanoyl, anteiso-C15) in the cytosol. anteisopentadecanoyl-phosphatidylserine decarboxylase (EC 4.1.1.65), encoded by OEA_RS04935. MetaNetX MNXR28693.
- fa12coa,Anteiso-C17:0 CoA Anteisoheptadecanoyl-CoA + Glycerol 3-phosphate -> 1-anteisoheptadecanoyl-sn-glycerol 3-phosphate (14-methyl-hexadecanoyl, anteiso-C17) + CoA in the cytosol. anteisoheptadecanoyl-glycerol-3-phosphate O-acyltransferase (EC 2.3.1.15), encoded by (OEA_RS06745 or OEA_RS06750) and (OEA_RS13455 or OEA_RS15020). MetaNetX MNXR28663.
- 1-anteisoheptadecanoyl-sn-glycerol 3-phosphate (14-methyl-hexadecanoyl, anteiso-C17) + fa12coa,Anteiso-C17:0 CoA Anteisoheptadecanoyl-CoA -> CoA + 1,2-dianteisoheptadecanoyl-sn-glycerol 3-phosphate (14-methyl-hexadecanoyl, anteiso-C17) in the cytosol. anteisoheptadecanoyl-1-acylglycerol-3-phosphate O-acyltransferase (EC 2.3.1.51), encoded by OEA_RS15180 or OEA_RS06135. MetaNetX MNXR28671.
- CTP + H+ + 1,2-dianteisoheptadecanoyl-sn-glycerol 3-phosphate (14-methyl-hexadecanoyl, anteiso-C17) -> CDP-1,2-dianteisoheptadecanoylglycerol (14-methyl-hexadecanoyl, anteiso-C17) + Diphosphate in the cytosol. anteisoheptadecanoyl-phosphatidate cytidylyltransferase (EC 2.7.7.41), encoded by OEA_RS07065. MetaNetX MNXR80502.
- CDP-1,2-dianteisoheptadecanoylglycerol (14-methyl-hexadecanoyl, anteiso-C17) + Glycerol 3-phosphate -> CMP + H+ + Phosphatidylglycerophosphate (14-methyl-hexadecanoyl, anteiso-C17) in the cytosol. anteisoheptadecanoyl-CDPdiacylglycerolsn-glycerol-3-phosphate 3-phosphatidyltransferase (EC 2.7.8.5), encoded by OEA_RS07260. MetaNetX MNXR28717.
- H2O + Phosphatidylglycerophosphate (14-methyl-hexadecanoyl, anteiso-C17) -> Phosphatidylglycerol (14-methyl-hexadecanoyl, anteiso-C17) + phosphate in the cytosol. anteisoheptadecanoyl-Phosphatidylglycerophosphate phosphohydrolase (EC 3.1.3.27), no gene assigned. MetaNetX MNXR28723.
- CDP-1,2-dianteisoheptadecanoylglycerol (14-methyl-hexadecanoyl, anteiso-C17) + L-serine -> CMP + H+ + Phosphatidylserine (14-methyl-hexadecanoyl, anteiso-C17) in the cytosol. anteisoheptadecanoyl-CDPdiacylglycerol-serine O-phosphatidyltransferase (EC 2.7.8.8), encoded by OEA_RS04930 or OEA_RS14855. MetaNetX MNXR28684.
- H+ + Phosphatidylserine (14-methyl-hexadecanoyl, anteiso-C17) -> CO2 + Phosphatidylethanolamine (14-methyl-hexadecanoyl, anteiso-C17) in the cytosol. anteisoheptadecanoyl-phosphatidylserine decarboxylase (EC 4.1.1.65), encoded by OEA_RS04935. MetaNetX MNXR28690.
- H2O + 1,2-dianteisoheptadecanoyl-sn-glycerol 3-phosphate (14-methyl-hexadecanoyl, anteiso-C17) -> 1,2-Dianteisoheptadecanoyl-sn-glycerol + phosphate in the cytosol. anteisoheptadecanoyl-phosphatidic acid phosphatase (EC 3.1.3.4), no gene assigned. MetaNetX MNXR28696.
- 1,2-Dianteisoheptadecanoyl-sn-glycerol + UDPglucose <-> H+ + Monoglucosyl-1,2 dianteisoheptadecanoylglycerol + UDP in the cytosol. anteisoheptadecanoyl-UDP-glucosyltransferase (monoglucosyl), encoded by OEA_RS19935 or OEA_RS12545 or OEA_RS02730. MetaNetX MNXR80529.
- Monoglucosyl-1,2 dianteisoheptadecanoylglycerol + UDPglucose <-> Diglucosyl-1,2 dianteisoheptadecanoylglycerol + H+ + UDP in the cytosol. anteisoheptadecanoyl-UDP-glucosyltransferase (diglucosyl), encoded by OEA_RS19935 or OEA_RS12545 or OEA_RS02730. MetaNetX MNXR80520.

Subsystem: Glycerophospholipid metabolism